Organism: Miscanthus sinensis
Source: MapMan bin assignment (PLAZA 5.0)

Genes assigned to this bin (4):
Misin07G486400, Misin19G107400, Misin08G277800, Misin18G109600

MapMan bin: Cell cycle organisation > cell cycle control > regulation > transcription factor (DEL)
Identifier: 13.1.2.3
Parent bin: Cell cycle organisation > cell cycle control > regulation
